# Oxidative phosphorylation - Staphylococcus condimenti
KEGG pathway scv00190
Organism: Staphylococcus condimenti (Prokaryotes > Bacteria > Bacilli > Staphylococcus)
The steps and any description are KEGG's general ones. This genome's genes are matched to them by orthology.
Class: Metabolism > Energy metabolism

## Reactions
  Succinate + Quinone => Fumarate + Hydroquinone. Quinone + Succinate <=> Hydroquinone + Fumarate (R02164, EC 1.3.5.1). Catalysed by succinate dehydrogenase flavoprotein subunit: sdhA (A4G25_03885); succinate dehydrogenase iron-sulfur subunit: sdhB (A4G25_03880); succinate dehydrogenase cytochrome b subunit: A4G25_03890.

## Other genes on the map
  A4G25_05200: NADH dehydrogenase [K03885; EC 1.6.5.9]
  A4G25_05215: NADH dehydrogenase [K03885; EC 1.6.5.9]
  A4G25_04005: protoheme IX farnesyltransferase [K02257; EC 2.5.1.141]
  A4G25_04010: heme A synthase [K02259; EC 1.17.99.9]
  A4G25_04310: cytochrome aa3 quinol oxidase subunit IV [K02829; EC 7.1.1.5]
  A4G25_04305: cytochrome aa3 quinol oxidase subunit III [K02828; EC 7.1.1.5]
  A4G25_04300: cytochrome ubiquinol oxidase subunit I [K02827; EC 7.1.1.5]
  A4G25_04295: cytochrome aa3 quinol oxidase subunit II [K02826; EC 7.1.1.5]
  A4G25_04160: cytochrome D ubiquinol oxidase subunit I [K00425; EC 7.1.1.7]
  A4G25_04155: cytochrome D ubiquinol oxidase subunit II [K00426; EC 7.1.1.7]
  A4G25_12125: F0F1 ATP synthase subunit alpha [K02111; EC 7.1.2.2, 7.2.2.1]
  A4G25_12135: F0F1 ATP synthase subunit beta [K02112; EC 7.1.2.2, 7.2.2.1]
  A4G25_12130: F0F1 ATP synthase subunit gamma [K02115]
  A4G25_12120: F0F1 ATP synthase subunit delta [K02113]
  A4G25_12140: F0F1 ATP synthase subunit epsilon [K02114]
  A4G25_12105: F0F1 ATP synthase subunit A [K02108]
  A4G25_12115: ATP F0F1 synthase subunit B [K02109]
  A4G25_12110: F0F1 ATP synthase subunit C [K02110]
  A4G25_12610: manganese-dependent inorganic pyrophosphatase [K15986; EC 3.6.1.1]
  A4G25_10420: RNA degradosome polyphosphate kinase [K00937; EC 2.7.4.1]

## Modules complete in this genome
  Cytochrome aa3-600 menaquinol oxidase (M00416)
  F-type ATPase, prokaryotes and chloroplasts (M00157)
